Biotin metabolism - Microplitis demolitor
KEGG pathway mdl00780
Organism: Microplitis demolitor (Eukaryotes > Animals > Insects > Hymenoptera)
Derived from the reference map by orthology, which does not show that the pathway is active here.
Class: Metabolism > Metabolism of cofactors and vitamins

Reactions:
* Malonyl-[acp] methyl ester => 3-Ketoglutaryl-[acp] methyl ester. Malonyl-[acp] methyl ester + Malonyl-[acyl-carrier protein] <=> 3-Ketoglutaryl-[acp] methyl ester + CO2 + Acyl-carrier protein (R10115, EC 2.3.1.179). Catalysed by 3-oxoacyl-[acyl-carrier-protein] synthase II: 103577738.
* Glutaryl-[acp] methyl ester => 3-Ketopimeloyl-[acp] methyl ester. Glutaryl-[acp] methyl ester + Malonyl-[acyl-carrier protein] <=> 3-Ketopimeloyl-[acp] methyl ester + CO2 + Acyl-carrier protein (R10119, EC 2.3.1.179). Catalysed by 3-oxoacyl-[acyl-carrier-protein] synthase II: 103577738.
* Biotin => Biotinyl-5'-AMP. ATP + Biotin <=> Diphosphate + Biotinyl-5'-AMP (R01074, EC 6.3.4.10, 6.3.4.11, 6.3.4.15, 6.3.4.9). Catalysed by biotin---protein ligase: Hcs (103574421).
* Biotinyl-5'-AMP => Holo-[carboxylase]. Biotinyl-5'-AMP + Apo-[carboxylase] <=> AMP + Holo-[carboxylase] (R05145, EC 6.3.4.10, 6.3.4.11, 6.3.4.15, 6.3.4.9). Catalysed by biotin---protein ligase: Hcs.
